Reactions with no subsystem in Naumovozyma castellii (part 4 of 11)
Subsystem of Naumovozyma_castellii (Yeast-Species-GEMs, models), a genome-scale metabolic model of Naumovozyma castellii. It holds 1841 reactions and 362 genes.

- H+ [extracellular] + L-tyrosine [extracellular] <=> H+ [cytoplasm] + L-tyrosine [cytoplasm]. L-tyrosine transport, encoded by G0V721_NAUCC or G0V7K2_NAUCC or G0VJY7_NAUCC or G0V566_NAUCC or G0VAE4_NAUCC or NCAS0B08580 or G0V828_NAUCC.
- H+ [vacuole] + L-tyrosine [cytoplasm] => H+ [cytoplasm] + L-tyrosine [vacuole]. L-tyrosine transport, encoded by G0VE77_NAUCC.
- L-tyrosine [cytoplasm] => L-tyrosine [mitochondrion]. tyrosine transport, no gene assigned.
- L-tyrosine [cytoplasm] <=> L-tyrosine [peroxisome]. tyrosine transport, no gene assigned.
- H+ [extracellular] + L-valine [extracellular] <=> H+ [cytoplasm] + L-valine [cytoplasm]. L-valine transport, encoded by G0V721_NAUCC or G0V7K2_NAUCC or G0VJY7_NAUCC or G0V566_NAUCC or G0VAE4_NAUCC or NCAS0B08580 or G0V828_NAUCC.
- L-valine [cytoplasm] <=> L-valine [mitochondrion]. valine transport, no gene assigned.
- lanosterol [extracellular] <=> lanosterol [cytoplasm]. lanosterol transport, encoded by NCAS0F00410 or G0VJ73_NAUCC or NCAS0F00410 or G0VCK5_NAUCC or G0VGE3_NAUCC or G0VJQ4_NAUCC or NCAS0E01650.
- lanosterol [cytoplasm] <=> lanosterol [endoplasmic reticulum membrane]. lanosterol transport, cytoplasm-ER membrane, no gene assigned.
- lanosterol [endoplasmic reticulum membrane] <=> lanosterol [lipid particle]. lanosterol transport, ER membrane-lipid particle, no gene assigned.
- N,N'-diformyldityrosine [cytoplasm] => N,N'-diformyldityrosine [extracellular]. N,N'-diformyldityrosine transport, encoded by G0VBF9_NAUCC.
- NAD [cytoplasm] => NAD [mitochondrion]. NAD transport, encoded by G0V8S4_NAUCC.
- dAMP [mitochondrion] + NAD [cytoplasm] => dAMP [cytoplasm] + NAD [mitochondrion]. NAD transport, encoded by G0V8S4_NAUCC.
- AMP [mitochondrion] + NAD [cytoplasm] => AMP [cytoplasm] + NAD [mitochondrion]. NAD transport, encoded by G0V8S4_NAUCC.
- dGMP [mitochondrion] + NAD [cytoplasm] => dGMP [cytoplasm] + NAD [mitochondrion]. NAD transport, encoded by G0V8S4_NAUCC.
- nicotinate [extracellular] <=> nicotinate [cytoplasm]. nicotinate transport, encoded by G0VG48_NAUCC.
- H+ [cytoplasm] + nicotinate [cytoplasm] <=> H+ [mitochondrion] + nicotinate [mitochondrion]. nicotinate transport, no gene assigned. NOTES: added after Gapfilling (PR #185); MNXR101858
- H+ [cytoplasm] + ornithine [mitochondrion] => H+ [mitochondrion] + ornithine [cytoplasm]. ornithine transport, encoded by G0VJ48_NAUCC or NCAS0A11860.
- H+ [extracellular] + ornithine [extracellular] <=> H+ [cytoplasm] + ornithine [cytoplasm]. orntithine transport, encoded by G0V721_NAUCC or G0V7K2_NAUCC or G0V585_NAUCC or G0VJY7_NAUCC or G0V584_NAUCC or G0V566_NAUCC or G0VAE4_NAUCC or NCAS0B08580 or G0V828_NAUCC.
- (R)-pantothenate [extracellular] + H+ [extracellular] <=> (R)-pantothenate [cytoplasm] + H+ [cytoplasm]. pantothenate transport, encoded by G0VAQ1_NAUCC.
- H+ [extracellular] + phosphate [extracellular] <=> H+ [cytoplasm] + phosphate [cytoplasm]. phosphate transport, encoded by G0VKE9_NAUCC or G0VAR1_NAUCC or G0V6C9_NAUCC or NCAS0C00270 or NCAS0C00270.
- H+ [cytoplasm] + phosphate [cytoplasm] => H+ [mitochondrion] + phosphate [mitochondrion]. phosphate transport, encoded by G0VFW3_NAUCC or G0V8J8_NAUCC.
- H+ [extracellular] + potassium [extracellular] <=> H+ [cytoplasm] + potassium [cytoplasm]. potassium transport, encoded by G0V7T6_NAUCC or G0VGJ8_NAUCC or NCAS0B07960.
- sodium [vacuole] + potassium [vacuole] + chloride [vacuole] <=> potassium [cytoplasm] + sodium [cytoplasm] + chloride [cytoplasm]. Vacuolar cation-chloride cotransporter 1 (Vacuolar homolog of CCC family protein 1) (EC 3.6.3.7), encoded by G0VIW3_NAUCC. NOTES: added after new annotation (PR #142)
- chloride [Golgi] <=> chloride [cytoplasm]. Anion/proton exchange transporter GEF1 (CLC protein GEF1) (ClC-A) (ClC-Y1) (Voltage-gated chloride channel) [Cleaved into: GEF1 N-terminal; GEF1 C-terminal], encoded by G0V7E4_NAUCC. NOTES: added after new annotation (PR #142)
- chloride [extracellular] <=> chloride [cytoplasm]. chloride transport, encoded by G0V579_NAUCC. NOTES:added for BiomassUpdate (PR #174)
- H+ [extracellular] + pyridoxine [extracellular] <=> H+ [cytoplasm] + pyridoxine [cytoplasm]. pyridoxine symport, encoded by G0V9M2_NAUCC.
- H+ [extracellular] + S-adenosyl-L-methionine [extracellular] => H+ [cytoplasm] + S-adenosyl-L-methionine [cytoplasm]. S-adenosyl-L-methionine transport, encoded by G0V721_NAUCC or G0V7K2_NAUCC or G0VJY7_NAUCC or G0V566_NAUCC or G0VAE4_NAUCC or NCAS0B08580 or G0V828_NAUCC.
- (2R,3S)-3-isopropylmalate + S-adenosyl-L-methionine => 3-hydroxy-2-isopropyl-4-methoxy-4-oxobutanoate + S-adenosyl-L-homocysteine in the cytoplasm. 3-isopropylmalate 3-methyltransferase (EC 2.1.1.145), encoded by G0V5Y0_NAUCC.
- 2-(3-amino-3-carboxypropyl)-L-histidine + S-adenosyl-L-methionine => 2-[3-carboxy-3-(methylammonio)propyl]-L-histidine + H+ + S-adenosyl-L-homocysteine in the cytoplasm. diphthine synthase (EC 2.1.1.314), encoded by G0V7J0_NAUCC.
- S-adenosyl-L-methionine [cytoplasm] <=> S-adenosyl-L-methionine [mitochondrion]. S-adenosyl-L-methionine transport, encoded by G0VHK9_NAUCC.
- 2 S-adenosyl-L-methionine + Protein N6-(octanoyl)lysine + 2 Sulfur donor <=> 2 L-methionine + Protein N6-(lipoyl)lysine + 2 5'-Deoxyadenosine in the mitochondrion. protein N6-(octanoyl)lysine:sulfur sulfurtransferase (EC 2.8.1.8), encoded by G0VBD6_NAUCC. NOTES: added after new annotation (PR #142)
- L-methionine [mitochondrion] => L-methionine [cytoplasm]. methionine transport, encoded by G0V721_NAUCC or G0V7K2_NAUCC or G0VJY7_NAUCC or G0V566_NAUCC or G0VAE4_NAUCC or NCAS0B08580 or G0V828_NAUCC.
- octanoyl-ACP + 2 S-adenosyl-L-methionine + 2 Sulfur donor <=> 2 L-methionine + Lipoyl-[acp] + 2 5'-Deoxyadenosine in the mitochondrion. octanoyl-[acp]:sulfur sulfurtransferase (EC 2.8.1.8), encoded by G0VBD6_NAUCC. NOTES: added after new annotation (PR #142)
- Apoprotein + Lipoyl-[acp] <=> ACP1 + Protein N6-(lipoyl)lysine in the mitochondrion. lipoyl-[acp]:protein N6-lipoyltransferase (EC 2.3.1.181), encoded by G0VCR2_NAUCC. NOTES: added after new annotation (PR #142)
- octanoyl-ACP + Apoprotein <=> ACP1 + Protein N6-(octanoyl)lysine in the mitochondrion. octanoyl-[acp]:protein N6-octanoyltransferase (EC 2.3.1.181), encoded by G0VCR2_NAUCC. NOTES: added after new annotation (PR #142)
- oxygen + S-adenosyl-L-methionine + zymosterol => ergosta-5,7,22,24(28)-tetraen-3beta-ol + H+ + 2 H2O + S-adenosyl-L-homocysteine in the cytoplasm. cholestenol delta-isomerase, lumped reaction, no gene assigned.
- ergosta-5,7,22,24(28)-tetraen-3beta-ol [cytoplasm] <=> ergosta-5,7,22,24(28)-tetraen-3beta-ol [endoplasmic reticulum]. ergosta-5,6,22,24,(28)-tetraen-3beta-ol transport, no gene assigned.
- ergosta-5,7,22,24(28)-tetraen-3beta-ol [extracellular] <=> ergosta-5,7,22,24(28)-tetraen-3beta-ol [cytoplasm]. ergosta-5,7,22,24(28)-tetraen-3beta-ol transport, no gene assigned.
- S-adenosyl-L-methionine [cytoplasm] <=> S-adenosyl-L-methionine [endoplasmic reticulum membrane]. S-adenosyl-L-methionine transport, cytoplasm-ER membrane, no gene assigned.
- S-adenosyl-L-methionine [cytoplasm] <=> S-adenosyl-L-methionine [nucleus]. S-adenosyl-L-methionine transport, no gene assigned. NOTES: added after Gapfilling (PR #185); MNXR95809
- S-adenosyl-L-methionine + L-lysine-[histone] <=> H+ + S-adenosyl-L-homocysteine + N6-methyl-L-lysine-[histone] in the nucleus. S-Adenosyl-L-methionine:histone-L-lysine N6-methyltransferase (EC 2.1.1.43), encoded by G0VGI5_NAUCC or G0VA57_NAUCC or G0VKC2_NAUCC or G0VA58_NAUCC. NOTES: added after new annotation (PR #142)
- H+ [extracellular] + S-methyl-L-methionine [extracellular] => H+ [cytoplasm] + S-methyl-L-methionine [cytoplasm]. S-methylmethionine permease, encoded by G0V721_NAUCC or G0V7K2_NAUCC or G0VJY7_NAUCC or G0V566_NAUCC or G0VAE4_NAUCC or NCAS0B08580 or G0V828_NAUCC.
- H+ [extracellular] + sodium [cytoplasm] <=> H+ [cytoplasm] + sodium [extracellular]. sodium proton antiporter, encoded by G0VGJ8_NAUCC or G0VCU9_NAUCC.
- H+ [cytoplasm] + spermine [extracellular] <=> H+ [extracellular] + spermine [cytoplasm]. spermine transport, encoded by G0VH73_NAUCC or G0VB10_NAUCC or G0VDK6_NAUCC or G0VH73_NAUCC.
- H+ [vacuole] + spermine [cytoplasm] <=> H+ [cytoplasm] + spermine [vacuole]. spermine transport, encoded by G0VH73_NAUCC or G0VB10_NAUCC or G0VDK6_NAUCC or G0VH73_NAUCC.
- sulphate [extracellular] => sulphate [cytoplasm]. sulfate uniport, encoded by G0V9H3_NAUCC.
- sulphate [cytoplasm] <=> sulphate [endoplasmic reticulum]. Putative sulfate transporter YPR003C, encoded by NCAS0B04800. NOTES: added after new annotation (PR #142)
- H+ [extracellular] + thiamine [extracellular] => H+ [cytoplasm] + thiamine [cytoplasm]. thiamine transport, encoded by G0VCQ9_NAUCC.
- UDP-D-galactose [cytoplasm] => UDP-D-galactose [Golgi]. UDPgalactose transport, encoded by G0VHW8_NAUCC.
- H+ [extracellular] + uracil [extracellular] => H+ [cytoplasm] + uracil [cytoplasm]. uracil transport, encoded by G0VET2_NAUCC or G0V996_NAUCC or G0V7Y1_NAUCC.
- ribose-5-phosphate + uracil <=> H2O + pseudouridine 5'-phosphate in the cytoplasm. yUMP synthetase (EC 5.4.99.-, 5.4.99.25, 5.4.99.44, 5.4.99.45), encoded by G0V9E7_NAUCC or G0V7V1_NAUCC or G0V5C7_NAUCC.
- 2 H+ [extracellular] + urea [extracellular] <=> 2 H+ [cytoplasm] + urea [cytoplasm]. urea transport, encoded by G0V8M1_NAUCC.
- H+ [extracellular] + uridine [extracellular] => H+ [cytoplasm] + uridine [cytoplasm]. uridine transport, encoded by G0VET2_NAUCC or G0V996_NAUCC or G0V7Y1_NAUCC.
- FMN [mitochondrion] + H+ [cytoplasm] + UMP [mitochondrion] + UTP [cytoplasm] => FMN [cytoplasm] + H+ [mitochondrion] + UMP [cytoplasm] + UTP [mitochondrion]. UTP transport, encoded by G0VBH2_NAUCC.
- UMP [cytoplasm] <=> UMP [nucleus]. UMP transport, no gene assigned.
- UMP [extracellular] <=> UMP [cytoplasm]. UMP transport, no gene assigned. NOTES: added after the Biolog update (PR #149); rhea:27926;UMP_P Source
- UMP [cytoplasm] <=> UMP [endoplasmic reticulum]. UMP transport, no gene assigned. NOTES: added after Gapfilling (PR #185); MNXR105127
- dolichyl phosphate + UDP-N-acetyl-alpha-D-glucosamine <=> N-Acetyl-D-glucosaminyldiphosphodolichol + UMP in the endoplasmic reticulum. UDP-N-acetyl-D-glucosamine:dolichyl-phosphate N-acetyl-D-glucosamine phosphotransferase (EC 2.7.8.15), encoded by G0VIV4_NAUCC. NOTES: added after new annotation (PR #142)
- UDP-N-acetyl-alpha-D-glucosamine + N-Acetyl-D-glucosaminyldiphosphodolichol <=> H+ + UDP + N,N'-Chitobiosyldiphosphodolichol in the endoplasmic reticulum. UDP-N-acetylglucosamine transferase subunit ALG14 (Asparagine-linked glycosylation protein 14) (EC 2.4.1.141), encoded by G0V833_NAUCC and G0VDJ6_NAUCC. NOTES: added after new annotation (PR #142)
- 2 H+ [cytoplasm] + UMP [mitochondrion] + UTP [cytoplasm] => 2 H+ [mitochondrion] + UMP [cytoplasm] + UTP [mitochondrion]. UTP/UMP antiport, encoded by G0VBH2_NAUCC.
- H2O [extracellular] <=> H2O [cytoplasm]. water diffusion, encoded by G0VJH1_NAUCC.
- zymosterol [extracellular] <=> zymosterol [cell envelope]. zymosterol transport, encoded by NCAS0F00410 or G0VJ73_NAUCC or NCAS0F00410 or G0VCK5_NAUCC or G0VGE3_NAUCC or G0VJQ4_NAUCC or NCAS0E01650.
- zymosterol [cell envelope] <=> zymosterol [cytoplasm]. zymosterol transport, encoded by NCAS0F00410 or G0VJ73_NAUCC or NCAS0F00410 or G0VCK5_NAUCC or G0VGE3_NAUCC or G0VJQ4_NAUCC or NCAS0E01650.
- zymosterol [cytoplasm] <=> zymosterol [endoplasmic reticulum membrane]. zymosterol transport, cytoplasm-ER membrane, no gene assigned.
- zymosterol [endoplasmic reticulum membrane] <=> zymosterol [lipid particle]. zymosterol transport, ER membrane-lipid particle, no gene assigned.
- 1-phosphatidyl-1D-myo-inositol (1-16:0, 2-16:1) => 0.809028 1-phosphatidyl-1D-myo-inositol backbone + 0.256429 C16:0 chain + 0.254413 C16:1 chain in the cytoplasm. 1-phosphatidyl-1D-myo-inositol (1-16:0, 2-16:1) [cytoplasm] SLIME rxn, no gene assigned. NOTES: pseudo-reaction part of the SLIMEr formalism (PR #112); units in mg/gDWh
- 1-phosphatidyl-1D-myo-inositol (1-16:1, 2-16:1) => 0.807012 1-phosphatidyl-1D-myo-inositol backbone + 0.508826 C16:1 chain in the cytoplasm. 1-phosphatidyl-1D-myo-inositol (1-16:1, 2-16:1) [cytoplasm] SLIME rxn, no gene assigned. NOTES: pseudo-reaction part of the SLIMEr formalism (PR #112); units in mg/gDWh
- 1-phosphatidyl-1D-myo-inositol (1-18:0, 2-16:1) => 0.837082 1-phosphatidyl-1D-myo-inositol backbone + 0.254413 C16:1 chain + 0.284483 C18:0 chain in the cytoplasm. 1-phosphatidyl-1D-myo-inositol (1-18:0, 2-16:1) [cytoplasm] SLIME rxn, no gene assigned. NOTES: pseudo-reaction part of the SLIMEr formalism (PR #112); units in mg/gDWh
- 1-phosphatidyl-1D-myo-inositol (1-18:1, 2-16:1) => 0.835066 1-phosphatidyl-1D-myo-inositol backbone + 0.254413 C16:1 chain + 0.282467 C18:1 chain in the cytoplasm. 1-phosphatidyl-1D-myo-inositol (1-18:1, 2-16:1) [cytoplasm] SLIME rxn, no gene assigned. NOTES: pseudo-reaction part of the SLIMEr formalism (PR #112); units in mg/gDWh
- 1-phosphatidyl-1D-myo-inositol (1-16:0, 2-18:1) => 0.837082 1-phosphatidyl-1D-myo-inositol backbone + 0.256429 C16:0 chain + 0.282467 C18:1 chain in the cytoplasm. 1-phosphatidyl-1D-myo-inositol (1-16:0, 2-18:1) [cytoplasm] SLIME rxn, no gene assigned. NOTES: pseudo-reaction part of the SLIMEr formalism (PR #112); units in mg/gDWh
- 1-phosphatidyl-1D-myo-inositol (1-16:1, 2-18:1) => 0.835066 1-phosphatidyl-1D-myo-inositol backbone + 0.254413 C16:1 chain + 0.282467 C18:1 chain in the cytoplasm. 1-phosphatidyl-1D-myo-inositol (1-16:1, 2-18:1) [cytoplasm] SLIME rxn, no gene assigned. NOTES: pseudo-reaction part of the SLIMEr formalism (PR #112); units in mg/gDWh
- 1-phosphatidyl-1D-myo-inositol (1-18:0, 2-18:1) => 0.865136 1-phosphatidyl-1D-myo-inositol backbone + 0.284483 C18:0 chain + 0.282467 C18:1 chain in the cytoplasm. 1-phosphatidyl-1D-myo-inositol (1-18:0, 2-18:1) [cytoplasm] SLIME rxn, no gene assigned. NOTES: pseudo-reaction part of the SLIMEr formalism (PR #112); units in mg/gDWh
- 1-phosphatidyl-1D-myo-inositol (1-18:1, 2-18:1) => 0.86312 1-phosphatidyl-1D-myo-inositol backbone + 0.564934 C18:1 chain in the cytoplasm. 1-phosphatidyl-1D-myo-inositol (1-18:1, 2-18:1) [cytoplasm] SLIME rxn, no gene assigned. NOTES: pseudo-reaction part of the SLIMEr formalism (PR #112); units in mg/gDWh
- ergosteryl palmitoleate [endoplasmic reticulum membrane] => 0.633054 ergosterol ester backbone [endoplasmic reticulum membrane] + 0.254413 C16:1 chain [cytoplasm]. ergosteryl palmitoleate [endoplasmic reticulum membrane] SLIME rxn, no gene assigned. NOTES: pseudo-reaction part of the SLIMEr formalism (PR #112); units in mg/gDWh
- ergosterol ester backbone [endoplasmic reticulum membrane] <=> ergosterol ester backbone [cytoplasm]. ergosterol ester transport, ER membrane-cytoplasm, no gene assigned. NOTES: pseudo-reaction part of the SLIMEr formalism (PR #112); units in mg/gDWh
- ergosteryl oleate [endoplasmic reticulum membrane] => 0.661108 ergosterol ester backbone [endoplasmic reticulum membrane] + 0.282467 C18:1 chain [cytoplasm]. ergosteryl oleate [endoplasmic reticulum membrane] SLIME rxn, no gene assigned. NOTES: pseudo-reaction part of the SLIMEr formalism (PR #112); units in mg/gDWh
- phosphatidyl-L-serine (1-16:0, 2-16:1) [endoplasmic reticulum membrane] => 0.733964 phosphatidyl-L-serine backbone [endoplasmic reticulum membrane] + 0.256429 C16:0 chain [cytoplasm] + 0.254413 C16:1 chain [cytoplasm]. phosphatidyl-L-serine (1-16:0, 2-16:1) [endoplasmic reticulum membrane] SLIME rxn, no gene assigned. NOTES: pseudo-reaction part of the SLIMEr formalism (PR #112); units in mg/gDWh
- phosphatidyl-L-serine backbone [endoplasmic reticulum membrane] <=> phosphatidyl-L-serine backbone [cytoplasm]. phosphatidyl-L-serine transport, ER membrane-cytoplasm, no gene assigned. NOTES: pseudo-reaction part of the SLIMEr formalism (PR #112); units in mg/gDWh
- phosphatidyl-L-serine (1-16:1, 2-16:1) [endoplasmic reticulum membrane] => 0.731948 phosphatidyl-L-serine backbone [endoplasmic reticulum membrane] + 0.508826 C16:1 chain [cytoplasm]. phosphatidyl-L-serine (1-16:1, 2-16:1) [endoplasmic reticulum membrane] SLIME rxn, no gene assigned. NOTES: pseudo-reaction part of the SLIMEr formalism (PR #112); units in mg/gDWh
- phosphatidyl-L-serine (1-18:0, 2-16:1) [endoplasmic reticulum membrane] => 0.762018 phosphatidyl-L-serine backbone [endoplasmic reticulum membrane] + 0.254413 C16:1 chain [cytoplasm] + 0.284483 C18:0 chain [cytoplasm]. phosphatidyl-L-serine (1-18:0, 2-16:1) [endoplasmic reticulum membrane] SLIME rxn, no gene assigned. NOTES: pseudo-reaction part of the SLIMEr formalism (PR #112); units in mg/gDWh
- phosphatidyl-L-serine (1-18:1, 2-16:1) [endoplasmic reticulum membrane] => 0.760002 phosphatidyl-L-serine backbone [endoplasmic reticulum membrane] + 0.254413 C16:1 chain [cytoplasm] + 0.282467 C18:1 chain [cytoplasm]. phosphatidyl-L-serine (1-18:1, 2-16:1) [endoplasmic reticulum membrane] SLIME rxn, no gene assigned. NOTES: pseudo-reaction part of the SLIMEr formalism (PR #112); units in mg/gDWh
- phosphatidyl-L-serine (1-16:0, 2-18:1) [endoplasmic reticulum membrane] => 0.762018 phosphatidyl-L-serine backbone [endoplasmic reticulum membrane] + 0.256429 C16:0 chain [cytoplasm] + 0.282467 C18:1 chain [cytoplasm]. phosphatidyl-L-serine (1-16:0, 2-18:1) [endoplasmic reticulum membrane] SLIME rxn, no gene assigned. NOTES: pseudo-reaction part of the SLIMEr formalism (PR #112); units in mg/gDWh
- phosphatidyl-L-serine (1-16:1, 2-18:1) [endoplasmic reticulum membrane] => 0.760002 phosphatidyl-L-serine backbone [endoplasmic reticulum membrane] + 0.254413 C16:1 chain [cytoplasm] + 0.282467 C18:1 chain [cytoplasm]. phosphatidyl-L-serine (1-16:1, 2-18:1) [endoplasmic reticulum membrane] SLIME rxn, no gene assigned. NOTES: pseudo-reaction part of the SLIMEr formalism (PR #112); units in mg/gDWh
- phosphatidyl-L-serine (1-18:0, 2-18:1) [endoplasmic reticulum membrane] => 0.790072 phosphatidyl-L-serine backbone [endoplasmic reticulum membrane] + 0.284483 C18:0 chain [cytoplasm] + 0.282467 C18:1 chain [cytoplasm]. phosphatidyl-L-serine (1-18:0, 2-18:1) [endoplasmic reticulum membrane] SLIME rxn, no gene assigned. NOTES: pseudo-reaction part of the SLIMEr formalism (PR #112); units in mg/gDWh
- phosphatidyl-L-serine (1-18:1, 2-18:1) [endoplasmic reticulum membrane] => 0.788056 phosphatidyl-L-serine backbone [endoplasmic reticulum membrane] + 0.564934 C18:1 chain [cytoplasm]. phosphatidyl-L-serine (1-18:1, 2-18:1) [endoplasmic reticulum membrane] SLIME rxn, no gene assigned. NOTES: pseudo-reaction part of the SLIMEr formalism (PR #112); units in mg/gDWh
- phosphatidylcholine (1-16:0, 2-16:1) [endoplasmic reticulum membrane] => 0.732035 phosphatidylcholine backbone [endoplasmic reticulum membrane] + 0.256429 C16:0 chain [cytoplasm] + 0.254413 C16:1 chain [cytoplasm]. phosphatidylcholine (1-16:0, 2-16:1) [endoplasmic reticulum membrane] SLIME rxn, no gene assigned. NOTES: pseudo-reaction part of the SLIMEr formalism (PR #112); units in mg/gDWh
- phosphatidylcholine backbone [endoplasmic reticulum membrane] <=> phosphatidylcholine backbone [cytoplasm]. phosphatidylcholine transport, ER membrane-cytoplasm, no gene assigned. NOTES: pseudo-reaction part of the SLIMEr formalism (PR #112); units in mg/gDWh
- phosphatidylcholine (1-16:1, 2-16:1) [endoplasmic reticulum membrane] => 0.730019 phosphatidylcholine backbone [endoplasmic reticulum membrane] + 0.508826 C16:1 chain [cytoplasm]. phosphatidylcholine (1-16:1, 2-16:1) [endoplasmic reticulum membrane] SLIME rxn, no gene assigned. NOTES: pseudo-reaction part of the SLIMEr formalism (PR #112); units in mg/gDWh
- phosphatidylcholine (1-18:0, 2-16:1) [endoplasmic reticulum membrane] => 0.744089 phosphatidylcholine backbone [endoplasmic reticulum membrane] + 0.254413 C16:1 chain [cytoplasm] + 0.284483 C18:0 chain [cytoplasm]. phosphatidylcholine (1-18:0, 2-16:1) [endoplasmic reticulum membrane] SLIME rxn, no gene assigned. NOTES: pseudo-reaction part of the SLIMEr formalism (PR #112); units in mg/gDWh
- phosphatidylcholine (1-18:1, 2-16:1) [endoplasmic reticulum membrane] => 0.742074 phosphatidylcholine backbone [endoplasmic reticulum membrane] + 0.254413 C16:1 chain [cytoplasm] + 0.282467 C18:1 chain [cytoplasm]. phosphatidylcholine (1-18:1, 2-16:1) [endoplasmic reticulum membrane] SLIME rxn, no gene assigned. NOTES: pseudo-reaction part of the SLIMEr formalism (PR #112); units in mg/gDWh
- phosphatidylcholine (1-16:0, 2-18:1) [endoplasmic reticulum membrane] => 0.760089 phosphatidylcholine backbone [endoplasmic reticulum membrane] + 0.256429 C16:0 chain [cytoplasm] + 0.282467 C18:1 chain [cytoplasm]. phosphatidylcholine (1-16:0, 2-18:1) [endoplasmic reticulum membrane] SLIME rxn, no gene assigned. NOTES: pseudo-reaction part of the SLIMEr formalism (PR #112); units in mg/gDWh
- phosphatidylcholine (1-16:1, 2-18:1) [endoplasmic reticulum membrane] => 0.758073 phosphatidylcholine backbone [endoplasmic reticulum membrane] + 0.254413 C16:1 chain [cytoplasm] + 0.282467 C18:1 chain [cytoplasm]. phosphatidylcholine (1-16:1, 2-18:1) [endoplasmic reticulum membrane] SLIME rxn, no gene assigned. NOTES: pseudo-reaction part of the SLIMEr formalism (PR #112); units in mg/gDWh
- phosphatidylcholine (1-18:0, 2-18:1) [endoplasmic reticulum membrane] => 0.772143 phosphatidylcholine backbone [endoplasmic reticulum membrane] + 0.284483 C18:0 chain [cytoplasm] + 0.282467 C18:1 chain [cytoplasm]. phosphatidylcholine (1-18:0, 2-18:1) [endoplasmic reticulum membrane] SLIME rxn, no gene assigned. NOTES: pseudo-reaction part of the SLIMEr formalism (PR #112); units in mg/gDWh
- phosphatidylcholine (1-18:1, 2-18:1) [endoplasmic reticulum membrane] => 0.770127 phosphatidylcholine backbone [endoplasmic reticulum membrane] + 0.564934 C18:1 chain [cytoplasm]. phosphatidylcholine (1-18:1, 2-18:1) [endoplasmic reticulum membrane] SLIME rxn, no gene assigned. NOTES: pseudo-reaction part of the SLIMEr formalism (PR #112); units in mg/gDWh
- triglyceride (1-16:0, 2-16:1, 3-16:0) [endoplasmic reticulum membrane] => 0.80532 triglyceride backbone [endoplasmic reticulum membrane] + 0.512858 C16:0 chain [cytoplasm] + 0.254413 C16:1 chain [cytoplasm]. triglyceride (1-16:0, 2-16:1, 3-16:0) [endoplasmic reticulum membrane] SLIME rxn, no gene assigned. NOTES: pseudo-reaction part of the SLIMEr formalism (PR #112); units in mg/gDWh
- triglyceride backbone [endoplasmic reticulum membrane] <=> triglyceride backbone [cytoplasm]. triglyceride transport, ER membrane-cytoplasm, no gene assigned. NOTES: pseudo-reaction part of the SLIMEr formalism (PR #112); units in mg/gDWh
- triglyceride (1-16:0, 2-18:1, 3-16:0) [endoplasmic reticulum membrane] => 0.833373 triglyceride backbone [endoplasmic reticulum membrane] + 0.512858 C16:0 chain [cytoplasm] + 0.282467 C18:1 chain [cytoplasm]. triglyceride (1-16:0, 2-18:1, 3-16:0) [endoplasmic reticulum membrane] SLIME rxn, no gene assigned. NOTES: pseudo-reaction part of the SLIMEr formalism (PR #112); units in mg/gDWh
- triglyceride (1-16:1, 2-16:1, 3-16:0) [endoplasmic reticulum membrane] => 0.803304 triglyceride backbone [endoplasmic reticulum membrane] + 0.256429 C16:0 chain [cytoplasm] + 0.508826 C16:1 chain [cytoplasm]. triglyceride (1-16:1, 2-16:1, 3-16:0) [endoplasmic reticulum membrane] SLIME rxn, no gene assigned. NOTES: pseudo-reaction part of the SLIMEr formalism (PR #112); units in mg/gDWh
- triglyceride (1-16:1, 2-18:1, 3-16:0) [endoplasmic reticulum membrane] => 0.831358 triglyceride backbone [endoplasmic reticulum membrane] + 0.256429 C16:0 chain [cytoplasm] + 0.254413 C16:1 chain [cytoplasm] + 0.282467 C18:1 chain [cytoplasm]. triglyceride (1-16:1, 2-18:1, 3-16:0) [endoplasmic reticulum membrane] SLIME rxn, no gene assigned. NOTES: pseudo-reaction part of the SLIMEr formalism (PR #112); units in mg/gDWh
- triglyceride (1-18:0, 2-16:1, 3-16:0) [endoplasmic reticulum membrane] => 0.833373 triglyceride backbone [endoplasmic reticulum membrane] + 0.256429 C16:0 chain [cytoplasm] + 0.254413 C16:1 chain [cytoplasm] + 0.284483 C18:0 chain [cytoplasm]. triglyceride (1-18:0, 2-16:1, 3-16:0) [endoplasmic reticulum membrane] SLIME rxn, no gene assigned. NOTES: pseudo-reaction part of the SLIMEr formalism (PR #112); units in mg/gDWh
- triglyceride (1-18:0, 2-18:1, 3-16:0) [endoplasmic reticulum membrane] => 0.861427 triglyceride backbone [endoplasmic reticulum membrane] + 0.256429 C16:0 chain [cytoplasm] + 0.284483 C18:0 chain [cytoplasm] + 0.282467 C18:1 chain [cytoplasm]. triglyceride (1-18:0, 2-18:1, 3-16:0) [endoplasmic reticulum membrane] SLIME rxn, no gene assigned. NOTES: pseudo-reaction part of the SLIMEr formalism (PR #112); units in mg/gDWh
- triglyceride (1-18:1, 2-16:1, 3-16:0) [endoplasmic reticulum membrane] => 0.831358 triglyceride backbone [endoplasmic reticulum membrane] + 0.256429 C16:0 chain [cytoplasm] + 0.254413 C16:1 chain [cytoplasm] + 0.282467 C18:1 chain [cytoplasm]. triglyceride (1-18:1, 2-16:1, 3-16:0) [endoplasmic reticulum membrane] SLIME rxn, no gene assigned. NOTES: pseudo-reaction part of the SLIMEr formalism (PR #112); units in mg/gDWh
- triglyceride (1-18:1, 2-18:1, 3-16:0) [endoplasmic reticulum membrane] => 0.859411 triglyceride backbone [endoplasmic reticulum membrane] + 0.256429 C16:0 chain [cytoplasm] + 0.564934 C18:1 chain [cytoplasm]. triglyceride (1-18:1, 2-18:1, 3-16:0) [endoplasmic reticulum membrane] SLIME rxn, no gene assigned. NOTES: pseudo-reaction part of the SLIMEr formalism (PR #112); units in mg/gDWh
- triglyceride (1-16:0, 2-16:1, 3-16:1) [endoplasmic reticulum membrane] => 0.803304 triglyceride backbone [endoplasmic reticulum membrane] + 0.256429 C16:0 chain [cytoplasm] + 0.508826 C16:1 chain [cytoplasm]. triglyceride (1-16:0, 2-16:1, 3-16:1) [endoplasmic reticulum membrane] SLIME rxn, no gene assigned. NOTES: pseudo-reaction part of the SLIMEr formalism (PR #112); units in mg/gDWh
- triglyceride (1-16:0, 2-18:1, 3-16:1) [endoplasmic reticulum membrane] => 0.831358 triglyceride backbone [endoplasmic reticulum membrane] + 0.256429 C16:0 chain [cytoplasm] + 0.254413 C16:1 chain [cytoplasm] + 0.282467 C18:1 chain [cytoplasm]. triglyceride (1-16:0, 2-18:1, 3-16:1) [endoplasmic reticulum membrane] SLIME rxn, no gene assigned. NOTES: pseudo-reaction part of the SLIMEr formalism (PR #112); units in mg/gDWh
- triglyceride (1-16:1, 2-16:1, 3-16:1) [endoplasmic reticulum membrane] => 0.801288 triglyceride backbone [endoplasmic reticulum membrane] + 0.763239 C16:1 chain [cytoplasm]. triglyceride (1-16:1, 2-16:1, 3-16:1) [endoplasmic reticulum membrane] SLIME rxn, no gene assigned. NOTES: pseudo-reaction part of the SLIMEr formalism (PR #112); units in mg/gDWh
- triglyceride (1-16:1, 2-18:1, 3-16:1) [endoplasmic reticulum membrane] => 0.829342 triglyceride backbone [endoplasmic reticulum membrane] + 0.508826 C16:1 chain [cytoplasm] + 0.282467 C18:1 chain [cytoplasm]. triglyceride (1-16:1, 2-18:1, 3-16:1) [endoplasmic reticulum membrane] SLIME rxn, no gene assigned. NOTES: pseudo-reaction part of the SLIMEr formalism (PR #112); units in mg/gDWh
- triglyceride (1-18:0, 2-16:1, 3-16:1) [endoplasmic reticulum membrane] => 0.831358 triglyceride backbone [endoplasmic reticulum membrane] + 0.508826 C16:1 chain [cytoplasm] + 0.284483 C18:0 chain [cytoplasm]. triglyceride (1-18:0, 2-16:1, 3-16:1) [endoplasmic reticulum membrane] SLIME rxn, no gene assigned. NOTES: pseudo-reaction part of the SLIMEr formalism (PR #112); units in mg/gDWh
- triglyceride (1-18:0, 2-18:1, 3-16:1) [endoplasmic reticulum membrane] => 0.859411 triglyceride backbone [endoplasmic reticulum membrane] + 0.254413 C16:1 chain [cytoplasm] + 0.284483 C18:0 chain [cytoplasm] + 0.282467 C18:1 chain [cytoplasm]. triglyceride (1-18:0, 2-18:1, 3-16:1) [endoplasmic reticulum membrane] SLIME rxn, no gene assigned. NOTES: pseudo-reaction part of the SLIMEr formalism (PR #112); units in mg/gDWh
- triglyceride (1-18:1, 2-16:1, 3-16:1) [endoplasmic reticulum membrane] => 0.829342 triglyceride backbone [endoplasmic reticulum membrane] + 0.508826 C16:1 chain [cytoplasm] + 0.282467 C18:1 chain [cytoplasm]. triglyceride (1-18:1, 2-16:1, 3-16:1) [endoplasmic reticulum membrane] SLIME rxn, no gene assigned. NOTES: pseudo-reaction part of the SLIMEr formalism (PR #112); units in mg/gDWh
- triglyceride (1-18:1, 2-18:1, 3-16:1) [endoplasmic reticulum membrane] => 0.857395 triglyceride backbone [endoplasmic reticulum membrane] + 0.254413 C16:1 chain [cytoplasm] + 0.564934 C18:1 chain [cytoplasm]. triglyceride (1-18:1, 2-18:1, 3-16:1) [endoplasmic reticulum membrane] SLIME rxn, no gene assigned. NOTES: pseudo-reaction part of the SLIMEr formalism (PR #112); units in mg/gDWh
- triglyceride (1-16:0, 2-16:1, 3-18:0) [endoplasmic reticulum membrane] => 0.833373 triglyceride backbone [endoplasmic reticulum membrane] + 0.256429 C16:0 chain [cytoplasm] + 0.254413 C16:1 chain [cytoplasm] + 0.284483 C18:0 chain [cytoplasm]. triglyceride (1-16:0, 2-16:1, 3-18:0) [endoplasmic reticulum membrane] SLIME rxn, no gene assigned. NOTES: pseudo-reaction part of the SLIMEr formalism (PR #112); units in mg/gDWh
- triglyceride (1-16:0, 2-18:1, 3-18:0) [endoplasmic reticulum membrane] => 0.861427 triglyceride backbone [endoplasmic reticulum membrane] + 0.256429 C16:0 chain [cytoplasm] + 0.284483 C18:0 chain [cytoplasm] + 0.282467 C18:1 chain [cytoplasm]. triglyceride (1-16:0, 2-18:1, 3-18:0) [endoplasmic reticulum membrane] SLIME rxn, no gene assigned. NOTES: pseudo-reaction part of the SLIMEr formalism (PR #112); units in mg/gDWh
- triglyceride (1-16:1, 2-16:1, 3-18:0) [endoplasmic reticulum membrane] => 0.831358 triglyceride backbone [endoplasmic reticulum membrane] + 0.508826 C16:1 chain [cytoplasm] + 0.284483 C18:0 chain [cytoplasm]. triglyceride (1-16:1, 2-16:1, 3-18:0) [endoplasmic reticulum membrane] SLIME rxn, no gene assigned. NOTES: pseudo-reaction part of the SLIMEr formalism (PR #112); units in mg/gDWh
- triglyceride (1-16:1, 2-18:1, 3-18:0) [endoplasmic reticulum membrane] => 0.859411 triglyceride backbone [endoplasmic reticulum membrane] + 0.254413 C16:1 chain [cytoplasm] + 0.284483 C18:0 chain [cytoplasm] + 0.282467 C18:1 chain [cytoplasm]. triglyceride (1-16:1, 2-18:1, 3-18:0) [endoplasmic reticulum membrane] SLIME rxn, no gene assigned. NOTES: pseudo-reaction part of the SLIMEr formalism (PR #112); units in mg/gDWh
- triglyceride (1-18:0, 2-16:1, 3-18:0) [endoplasmic reticulum membrane] => 0.861427 triglyceride backbone [endoplasmic reticulum membrane] + 0.254413 C16:1 chain [cytoplasm] + 0.568965 C18:0 chain [cytoplasm]. triglyceride (1-18:0, 2-16:1, 3-18:0) [endoplasmic reticulum membrane] SLIME rxn, no gene assigned. NOTES: pseudo-reaction part of the SLIMEr formalism (PR #112); units in mg/gDWh
- triglyceride (1-18:0, 2-18:1, 3-18:0) [endoplasmic reticulum membrane] => 0.889481 triglyceride backbone [endoplasmic reticulum membrane] + 0.568965 C18:0 chain [cytoplasm] + 0.282467 C18:1 chain [cytoplasm]. triglyceride (1-18:0, 2-18:1, 3-18:0) [endoplasmic reticulum membrane] SLIME rxn, no gene assigned. NOTES: pseudo-reaction part of the SLIMEr formalism (PR #112); units in mg/gDWh
- triglyceride (1-18:1, 2-16:1, 3-18:0) [endoplasmic reticulum membrane] => 0.859411 triglyceride backbone [endoplasmic reticulum membrane] + 0.254413 C16:1 chain [cytoplasm] + 0.284483 C18:0 chain [cytoplasm] + 0.282467 C18:1 chain [cytoplasm]. triglyceride (1-18:1, 2-16:1, 3-18:0) [endoplasmic reticulum membrane] SLIME rxn, no gene assigned. NOTES: pseudo-reaction part of the SLIMEr formalism (PR #112); units in mg/gDWh
- triglyceride (1-18:1, 2-18:1, 3-18:0) [endoplasmic reticulum membrane] => 0.887465 triglyceride backbone [endoplasmic reticulum membrane] + 0.284483 C18:0 chain [cytoplasm] + 0.564934 C18:1 chain [cytoplasm]. triglyceride (1-18:1, 2-18:1, 3-18:0) [endoplasmic reticulum membrane] SLIME rxn, no gene assigned. NOTES: pseudo-reaction part of the SLIMEr formalism (PR #112); units in mg/gDWh
- triglyceride (1-16:0, 2-16:1, 3-18:1) [endoplasmic reticulum membrane] => 0.831358 triglyceride backbone [endoplasmic reticulum membrane] + 0.256429 C16:0 chain [cytoplasm] + 0.254413 C16:1 chain [cytoplasm] + 0.282467 C18:1 chain [cytoplasm]. triglyceride (1-16:0, 2-16:1, 3-18:1) [endoplasmic reticulum membrane] SLIME rxn, no gene assigned. NOTES: pseudo-reaction part of the SLIMEr formalism (PR #112); units in mg/gDWh
- triglyceride (1-16:0, 2-18:1, 3-18:1) [endoplasmic reticulum membrane] => 0.859411 triglyceride backbone [endoplasmic reticulum membrane] + 0.256429 C16:0 chain [cytoplasm] + 0.564934 C18:1 chain [cytoplasm]. triglyceride (1-16:0, 2-18:1, 3-18:1) [endoplasmic reticulum membrane] SLIME rxn, no gene assigned. NOTES: pseudo-reaction part of the SLIMEr formalism (PR #112); units in mg/gDWh
- triglyceride (1-16:1, 2-16:1, 3-18:1) [endoplasmic reticulum membrane] => 0.829342 triglyceride backbone [endoplasmic reticulum membrane] + 0.508826 C16:1 chain [cytoplasm] + 0.282467 C18:1 chain [cytoplasm]. triglyceride (1-16:1, 2-16:1, 3-18:1) [endoplasmic reticulum membrane] SLIME rxn, no gene assigned. NOTES: pseudo-reaction part of the SLIMEr formalism (PR #112); units in mg/gDWh
- triglyceride (1-16:1, 2-18:1, 3-18:1) [endoplasmic reticulum membrane] => 0.857395 triglyceride backbone [endoplasmic reticulum membrane] + 0.254413 C16:1 chain [cytoplasm] + 0.564934 C18:1 chain [cytoplasm]. triglyceride (1-16:1, 2-18:1, 3-18:1) [endoplasmic reticulum membrane] SLIME rxn, no gene assigned. NOTES: pseudo-reaction part of the SLIMEr formalism (PR #112); units in mg/gDWh
- triglyceride (1-18:0, 2-16:1, 3-18:1) [endoplasmic reticulum membrane] => 0.859411 triglyceride backbone [endoplasmic reticulum membrane] + 0.254413 C16:1 chain [cytoplasm] + 0.284483 C18:0 chain [cytoplasm] + 0.282467 C18:1 chain [cytoplasm]. triglyceride (1-18:0, 2-16:1, 3-18:1) [endoplasmic reticulum membrane] SLIME rxn, no gene assigned. NOTES: pseudo-reaction part of the SLIMEr formalism (PR #112); units in mg/gDWh
- triglyceride (1-18:0, 2-18:1, 3-18:1) [endoplasmic reticulum membrane] => 0.887465 triglyceride backbone [endoplasmic reticulum membrane] + 0.284483 C18:0 chain [cytoplasm] + 0.564934 C18:1 chain [cytoplasm]. triglyceride (1-18:0, 2-18:1, 3-18:1) [endoplasmic reticulum membrane] SLIME rxn, no gene assigned. NOTES: pseudo-reaction part of the SLIMEr formalism (PR #112); units in mg/gDWh
- triglyceride (1-18:1, 2-16:1, 3-18:1) [endoplasmic reticulum membrane] => 0.857395 triglyceride backbone [endoplasmic reticulum membrane] + 0.254413 C16:1 chain [cytoplasm] + 0.564934 C18:1 chain [cytoplasm]. triglyceride (1-18:1, 2-16:1, 3-18:1) [endoplasmic reticulum membrane] SLIME rxn, no gene assigned. NOTES: pseudo-reaction part of the SLIMEr formalism (PR #112); units in mg/gDWh
- triglyceride (1-18:1, 2-18:1, 3-18:1) [endoplasmic reticulum membrane] => 0.885449 triglyceride backbone [endoplasmic reticulum membrane] + 0.8474 C18:1 chain [cytoplasm]. triglyceride (1-18:1, 2-18:1, 3-18:1) [endoplasmic reticulum membrane] SLIME rxn, no gene assigned. NOTES: pseudo-reaction part of the SLIMEr formalism (PR #112); units in mg/gDWh
- (1->3)-beta-D-glucan [cell envelope] <=> (1->3)-beta-D-glucan [cytoplasm]. (1->3)-beta-D-glucan transport, no gene assigned.
- 1D-myo-inositol 1-phosphate [endoplasmic reticulum] <=> 1D-myo-inositol 1-phosphate [cytoplasm]. 1D-myo-inositol 1-phosphate transport, no gene assigned.
- 7-phospho-2-dehydro-3-deoxy-D-arabino-heptonic acid [cytoplasm] <=> 7-phospho-2-dehydro-3-deoxy-D-arabino-heptonic acid [mitochondrion]. 2-dehydro-3-deoxy-D-arabino-heptonate7-phohsphate transport, no gene assigned.
- 2-dehydropantoate [cytoplasm] <=> 2-dehydropantoate [mitochondrion]. 2-dehydropantoate transport, no gene assigned.
- 2-isopropylmalate [cytoplasm] <=> 2-isopropylmalate [extracellular]. 2-isopropylmalate transport, no gene assigned.
- 2-isopropylmalate [cytoplasm] <=> 2-isopropylmalate [mitochondrion]. 2-isopropylmalate transport, encoded by G0V6A7_NAUCC.
- 2-methylbutanol [cytoplasm] <=> 2-methylbutanol [extracellular]. 2-methyl-1-butanol transport, no gene assigned.
- 2-methylbutanol [cytoplasm] <=> 2-methylbutanol [mitochondrion]. 2-methyl-1-butanol transport, no gene assigned.
- 2-methylbutanal [cytoplasm] <=> 2-methylbutanal [extracellular]. 2-methylbutanal transport, no gene assigned.
- 2-methylbutanal [cytoplasm] <=> 2-methylbutanal [mitochondrion]. 2-methylbutanal transport, no gene assigned.
- isobutyraldehyde [cytoplasm] <=> isobutyraldehyde [extracellular]. 2-methylpropanal transport, no gene assigned.
- isobutyraldehyde [cytoplasm] <=> isobutyraldehyde [mitochondrion]. 2-methylpropanal transport, no gene assigned.
- 2-phenylethanol [extracellular] <=> 2-phenylethanol [cytoplasm]. 2-phenylethanol transport, no gene assigned.
- 2-phenylethanol [mitochondrion] <=> 2-phenylethanol [cytoplasm]. 2-phenylethanol transport, no gene assigned.
- (2S)-2-isopropyl-3-oxosuccinate [cytoplasm] <=> (2S)-2-isopropyl-3-oxosuccinate [mitochondrion]. 3-carboxy-4-methyl-2-oxopentanoate transport, no gene assigned.
- (S)-3-methyl-2-oxopentanoate [extracellular] <=> (S)-3-methyl-2-oxopentanoate [cytoplasm]. 3-methyl-oxopentanoate trasport, no gene assigned.
- (S)-3-methyl-2-oxopentanoate [cytoplasm] <=> (S)-3-methyl-2-oxopentanoate [mitochondrion]. 3-methyl-2-oxopentanoate transport, no gene assigned.
- 3-methylbutanal [cytoplasm] <=> 3-methylbutanal [extracellular]. 3-methylbutanal transport, no gene assigned.
- 3-methylbutanal [cytoplasm] <=> 3-methylbutanal [mitochondrion]. 3-methylbutanal transport, no gene assigned.